MapMan bin: Secondary metabolism > terpenoids > methylerythritol phosphate (MEP) pathway > 1-deoxy-D-xylulose 5-phosphate synthase (DXS)
Species: Oryza sativa Kitaake
Database: MapMan bin assignment (PLAZA 5.0)
Identifier: 9.1.2.2
Parent bin: Secondary metabolism > terpenoids > methylerythritol phosphate (MEP) pathway

Genes assigned to this bin (3):
- OsKitaake05g158900
- OsKitaake06g029800
- OsKitaake07g058600
